Organism: Solanum tuberosum
Source: MapMan bin assignment (PLAZA 5.0)

Genes assigned to this bin (1):
- LOC102589973 (suppressor of mec-8 and unc-52 protein homolog 2)

MapMan bin: RNA processing > pre-mRNA splicing > spliceosome-associated non-snRNP factor activities > SMU splicing factor complex > component SMU2
Identifier: 16.2.6.10.2
Parent bin: RNA processing > pre-mRNA splicing > spliceosome-associated non-snRNP factor activities > SMU splicing factor complex
